Pathway: Lipopolysaccharide biosynthesis - Agrobacterium cucumeris
KEGG pathway acuc00540
Organism: Agrobacterium cucumeris (Prokaryotes > Bacteria > Alphaproteobacteria > Agrobacterium)
Derived from the reference map by orthology, which does not show that the pathway is active here.
Class: Metabolism > Glycan biosynthesis and metabolism

Lipopolysaccharide (LPS) is the major component of the outer membrane of Gram-negative bacteria consisting of three domains: a hydrophobic anchor called lipid A, a non-repeating core oligosaccharide (OS) and a repetitive glycan polymer called O-antigen or O-polysaccharide (O-PS). The enzymes for the biosynthesis of lipid A are well conserved among Gram-negative bacterial species. The core OS connecting lipid A with O-antigen is divided into inner and outer parts. Five core types, K-12 and R1-R4, are identified in Escherichia coli, with the common inner part composed of Kdo (ketodeoxyoctulosonic acid) and Hep (heptose) residues and the outer part made of various sugar residues. O-antigen is the most variable part used for serotyping of pathogenic Escherichia coli, where about 170 types are known. All three domains are involved in toxicity, pathogenicity, antimicrobial resistance and other activities.

KDO2-lipid A biosynthesis, Raetz pathway, LpxL-LpxM type (module M00060, partly present)
Step 1: UDP-N-acetyl-alpha-D-glucosamine => UDP-3-O-(3-hydroxytetradecanoyl)-N-acetylglucosamine. (3R)-3-Hydroxytetradecanoyl-[acyl-carrier protein] + UDP-N-acetyl-alpha-D-glucosamine <=> Acyl-carrier protein + UDP-3-O-(3-hydroxytetradecanoyl)-N-acetylglucosamine (R04567, EC 2.3.1.129). Catalysed by UDP-N-acetylglucosamine acyltransferase: lpxA (KZ699_05500).
Step 2: UDP-3-O-(3-hydroxytetradecanoyl)-N-acetylglucosamine => UDP-3-O-(3-hydroxytetradecanoyl)-D-glucosamine. UDP-3-O-(3-hydroxytetradecanoyl)-N-acetylglucosamine + H2O <=> UDP-3-O-(3-hydroxytetradecanoyl)-D-glucosamine + Acetate (R04587, EC 3.5.1.108). Catalysed by UDP-3-O-[3-hydroxymyristoyl] N-acetylglucosamine deacetylase: lpxC (KZ699_08915).
Step 3: UDP-3-O-(3-hydroxytetradecanoyl)-D-glucosamine => UDP-2,3-bis(3-hydroxytetradecanoyl)glucosamine. UDP-3-O-(3-hydroxytetradecanoyl)-D-glucosamine + (3R)-3-Hydroxytetradecanoyl-[acyl-carrier protein] <=> UDP-2,3-bis(3-hydroxytetradecanoyl)glucosamine + Acyl-carrier protein (R04550, EC 2.3.1.191). Catalysed by UDP-3-O-[3-hydroxymyristoyl] glucosamine N-acyltransferase: lpxD (KZ699_05490).
Step 4: UDP-2,3-bis(3-hydroxytetradecanoyl)glucosamine => Lipid X. UDP-2,3-bis(3-hydroxytetradecanoyl)glucosamine + H2O <=> UMP + Lipid X (R04549, EC 3.6.1.54). Catalysed by UDP-2,3-diacylglucosamine hydrolase: KZ699_05505.
Step 5: UDP-2,3-bis(3-hydroxytetradecanoyl)glucosamine + Lipid X => Lipid A disaccharide. UDP-2,3-bis(3-hydroxytetradecanoyl)glucosamine + Lipid X <=> UDP + Lipid A disaccharide (R04606, EC 2.4.1.182). Catalysed by lipid-A-disaccharide synthase: lpxB (KZ699_05510).
Step 6: Lipid A disaccharide => 2,3,2'3'-Tetrakis(3-hydroxytetradecanoyl)-D-glucosaminyl-1,6-beta-D-glucosamine 1,4'-bisphosphate. ATP + Lipid A disaccharide <=> ADP + 2,3,2'3'-Tetrakis(3-hydroxytetradecanoyl)-D-glucosaminyl-1,6-beta-D-glucosamine 1,4'-bisphosphate (R04657, EC 2.7.1.130). Catalysed by tetraacyldisaccharide 4'-kinase: lpxK (KZ699_01995).
Step 7: 2,3,2'3'-Tetrakis(3-hydroxytetradecanoyl)-D-glucosaminyl-1,6-beta-D-glucosamine 1,4'-bisphosphate => 3-Deoxy-D-manno-octulosonyl-lipid IV(A). 2,3,2'3'-Tetrakis(3-hydroxytetradecanoyl)-D-glucosaminyl-1,6-beta-D-glucosamine 1,4'-bisphosphate + CMP-3-deoxy-D-manno-octulosonate <=> 3-Deoxy-D-manno-octulosonyl-lipid IV(A) + CMP (R04658, EC 2.4.99.12). Catalysed by 3-deoxy-D-manno-octulosonic-acid transferase: waaA (KZ699_01985).
Step 8: 3-Deoxy-D-manno-octulosonyl-lipid IV(A) => KDO2-lipid IVA. 3-Deoxy-D-manno-octulosonyl-lipid IV(A) + CMP-3-deoxy-D-manno-octulosonate <=> KDO2-lipid IVA + CMP (R05074, EC 2.4.99.13). Catalysed by 3-deoxy-D-manno-octulosonic-acid transferase: waaA.
Step 9: KDO2-lipid IVA => Lauroyl-KDO2-lipid IV(A). Dodecanoyl-[acyl-carrier protein] + KDO2-lipid IVA <=> Lauroyl-KDO2-lipid IV(A) + Acyl-carrier protein (R05146, EC 2.3.1.241). Catalysed by Kdo2-lipid IVA lauroyltransferase/acyltransferase: KZ699_06400.
Step 10: Lauroyl-KDO2-lipid IV(A) => KDO2-lipid A. Reaction R05075. No gene is listed for this step.

Further reactions
1-Dephospho-KDO2-lipid A => 1-PEtN-KDO2-lipid A. Phosphatidylethanolamine + 1-Dephospho-KDO2-lipid A <=> Diacylglycerol + 1-PEtN-KDO2-lipid A (R12202, EC 2.7.8.43). Catalysed by lipid A ethanolaminephosphotransferase: KZ699_20435.
KDO2-lipid A => KDO2-lipid A 1-(2-aminoethyl diphosphate). Phosphatidylethanolamine + KDO2-lipid A <=> Diacylglycerol + KDO2-lipid A 1-(2-aminoethyl diphosphate) (R11555, EC 2.7.8.43). Catalysed by lipid A ethanolaminephosphotransferase: KZ699_20435.
KDO2-lipid A 1-(2-aminoethyl diphosphate) => KDO2-lipid A 1,4'-bis(2-aminoethyl diphosphate). Phosphatidylethanolamine + KDO2-lipid A 1-(2-aminoethyl diphosphate) <=> Diacylglycerol + KDO2-lipid A 1,4'-bis(2-aminoethyl diphosphate) (R11557, EC 2.7.8.43). Catalysed by lipid A ethanolaminephosphotransferase: KZ699_20435.
Octadecanoyl-[acyl-carrier protein] + H. pylori KDO2-lipid IVA <=> Stearoyl-KDO2-lipid IVA + Acyl-carrier protein (R12193, EC 2.3.1.-). Catalysed by Kdo2-lipid IVA lauroyltransferase/acyltransferase: KZ699_06400.
3-Deoxy-D-manno-octulosonyl-lipid IV(A) + CMP-3-deoxy-D-manno-octulosonate <=> Di[3-deoxy-D-manno-octulosonyl]-lipid IV(A) + CMP (R06285, EC 2.4.99.13). Catalysed by 3-deoxy-D-manno-octulosonic-acid transferase: waaA.
